HNRNPUL1: predicted functional interactions
Reactome functional interaction network. Organism: Homo sapiens.

HNRNPUL1 has a predicted functional interaction (classifier score) with DDX1 (0.94), DDX17 (0.96), DDX3X (0.96), EWSR1 (0.95), HNRNPDL (0.97), HNRNPH3 (0.88), HNRNPUL2 (0.91), ILF3 (0.88), RBM39 (0.94), RBM4 (0.88), SYNCRIP (0.91), TARDBP (0.90), XRN2 (0.91), ZC3HAV1 (0.88).